Organism: Homo sapiens

Predicted complexes listed under this subunit:
1. ETFA, MCC, MYH10, RGN, [this subunit] [Compleat, NetworkBlast]
2. MCC, VARS1, MYH10, RGN, [this subunit] [Compleat, NetworkBlast]
3. MCC, ECHS1, RGN, RBM18, ATG5, [this subunit] [Compleat, NetworkBlast]
4. ECHS1, RGN, CLPP, RBM18, ATG5, [this subunit] [Compleat, NetworkBlast]
5. MCC, ECHS1, RGN, ATG5, ZNF319, [this subunit] [Compleat, NetworkBlast]

Subunit: PRKAB1